D-erythroascorbate biosynthesis in Lophiotrema nucula

Class: Cofactor biosynthesis. Proteins placed by automatic annotation (unreviewed entries).

Sub-pathway: dehydro-D-arabinono-1,4-lactone from D-arabinose
Step 2 of 2: D-arabinono-1,4-lactone oxidase (EC 1.1.3.37). Genes: BDV96DRAFT_485449 (A0A6A5ZK32)
  D-arabinono-1,4-lactone + O2 = dehydro-D-arabinono-1,4-lactone + H2O2 + H(+) [RHEA:23756]
